A KEGG organism pathway
Organism: Aromatoleum bremense (Prokaryotes > Bacteria > Betaproteobacteria > Aromatoleum)
Derived from the reference map by orthology, which does not show that the pathway is active here.

## Reaction sequence 1
(1) Pyruvate + Thiamin diphosphate => 2-(alpha-Hydroxyethyl)thiamine diphosphate. Pyruvate + Thiamin diphosphate <=> 2-(alpha-Hydroxyethyl)thiamine diphosphate + CO2 (R00014, EC 1.2.4.1). Catalysed by pyruvate dehydrogenase E1 component subunit alpha: pdhA2 (pbN1_39700); pyruvate dehydrogenase E1 component subunit beta: pdhB2 (pbN1_39710); pyruvate dehydrogenase E1 component: aceE (pbN1_31940).
(2) 2-(alpha-Hydroxyethyl)thiamine diphosphate + Enzyme N6-(lipoyl)lysine <=> [Dihydrolipoyllysine-residue acetyltransferase] S-acetyldihydrolipoyllysine + Thiamin diphosphate (R03270, EC 1.2.4.1). Catalysed by pyruvate dehydrogenase E1 component subunit alpha: pdhA2; pyruvate dehydrogenase E1 component subunit beta: pdhB2; pyruvate dehydrogenase E1 component: aceE.
(3) [Dihydrolipoyllysine-residue acetyltransferase] S-acetyldihydrolipoyllysine => Acetyl-CoA + Enzyme N6-(dihydrolipoyl)lysine. Acetyl-CoA + Enzyme N6-(dihydrolipoyl)lysine <=> CoA + [Dihydrolipoyllysine-residue acetyltransferase] S-acetyldihydrolipoyllysine (R02569, EC 2.3.1.12). Catalysed by pyruvate dehydrogenase E2 component (dihydrolipoyllysine-residue acetyltransferase): aceF (pbN1_31930), pdhC2 (pbN1_39720).
  Alternative to steps 1-3: Pyruvate => Acetyl-CoA. Pyruvate + CoA + NAD+ <=> Acetyl-CoA + CO2 + NADH + H+ (R00209, EC 1.2.1.104). Catalysed by pyruvate dehydrogenase E1 component subunit alpha: pdhA2; pyruvate dehydrogenase E1 component subunit beta: pdhB2; pyruvate dehydrogenase E1 component: aceE; dihydrolipoyl dehydrogenase: lpdA1 (pbN1_31920), lpdA2 (pbN1_41010); pyruvate dehydrogenase E2 component (dihydrolipoyllysine-residue acetyltransferase): aceF, pdhC2.
(4) Enzyme N6-(dihydrolipoyl)lysine <=> Enzyme N6-(lipoyl)lysine. Enzyme N6-(dihydrolipoyl)lysine + NAD+ <=> Enzyme N6-(lipoyl)lysine + NADH + H+ (R07618, EC 1.8.1.4). Catalysed by dihydrolipoyl dehydrogenase: lpdA1, lpdA2.

## Reaction sequence 2
(1) Octanoyl-[acp] => [Lipoyl-carrier protein E2]-N6-octanoyl-L-lysine. Octanoyl-[acp] + Lipoyl-carrier protein E2 <=> [Lipoyl-carrier protein E2]-N6-octanoyl-L-lysine + Acyl-carrier protein (R12427, EC 2.3.1.181). Catalysed by lipoyl(octanoyl) transferase: lipB (pbN1_18780).
(2) [Lipoyl-carrier protein E2]-N6-octanoyl-L-lysine => Enzyme N6-(dihydrolipoyl)lysine. [Lipoyl-carrier protein E2]-N6-octanoyl-L-lysine + [Fe-S] cluster scaffold protein carrying a [4Fe-4S]2+ cluster + 2 S-Adenosyl-L-methionine + 2 Reduced [2Fe-2S] ferredoxin + 8 H+ <=> Enzyme N6-(dihydrolipoyl)lysine + [Fe-S] cluster scaffold protein + 2 Hydrogen sulfide + 4 Fe2+ + 2 L-Methionine + 2 5'-Deoxyadenosine + 2 Oxidized [2Fe-2S] ferredoxin (R12423, EC 2.8.1.8). Catalysed by lipoyl synthase: lipA (pbN1_18790).
(3) From the substrate of step 1: Octanoyl-[acp] => [Glycine cleavage system H]-N6-octanoyl-L-lysine. Octanoyl-[acp] + Glycine cleavage system H <=> [Glycine cleavage system H]-N6-octanoyl-L-lysine + Acyl-carrier protein (R12428, EC 2.3.1.181). Catalysed by lipoyl(octanoyl) transferase: lipB.
(4) [Glycine cleavage system H]-N6-octanoyl-L-lysine => Dihydrolipoylprotein. [Glycine cleavage system H]-N6-octanoyl-L-lysine + [Fe-S] cluster scaffold protein carrying a [4Fe-4S]2+ cluster + 2 S-Adenosyl-L-methionine + 2 Reduced [2Fe-2S] ferredoxin + 8 H+ <=> Dihydrolipoylprotein + [Fe-S] cluster scaffold protein + 2 Hydrogen sulfide + 4 Fe2+ + 2 L-Methionine + 2 5'-Deoxyadenosine + 2 Oxidized [2Fe-2S] ferredoxin (R12424, EC 2.8.1.8). Catalysed by lipoyl synthase: lipA.

## Reaction sequence 3
(1) Glycine + Lipoylprotein <=> [Protein]-S8-aminomethyldihydrolipoyllysine + CO2 (R03425, EC 1.4.4.2). Catalysed by glycine cleavage system P protein (glycine dehydrogenase): gcvP (pbN1_37020).
(2) [Protein]-S8-aminomethyldihydrolipoyllysine + Tetrahydrofolate <=> Dihydrolipoylprotein + 5,10-Methylenetetrahydrofolate + Ammonia (R04125, EC 2.1.2.10). Catalysed by glycine cleavage system T protein (aminomethyltransferase): gcvT (pbN1_37040).
(3) Dihydrolipoylprotein <=> Lipoylprotein. Dihydrolipoylprotein + NAD+ <=> Lipoylprotein + NADH + H+ (R03815, EC 1.8.1.4). Catalysed by dihydrolipoyl dehydrogenase: lpdA1, lpdA2.
(4) From the substrate of step 2: Glycine + Tetrahydrofolate => Ammonia + 5,10-Methylenetetrahydrofolate. Glycine + Tetrahydrofolate + NAD+ <=> 5,10-Methylenetetrahydrofolate + Ammonia + CO2 + NADH + H+ (R01221, EC 1.4.1.27). Catalysed by glycine cleavage system P protein (glycine dehydrogenase): gcvP; dihydrolipoyl dehydrogenase: lpdA1, lpdA2; glycine cleavage system T protein (aminomethyltransferase): gcvT; glycine cleavage system H protein: gcvH (pbN1_37030).

## Further reactions
  Links Enzyme N6-(dihydrolipoyl)lysine + 2-Methylpropanoyl-CoA and [Dihydrolipoyllysine-residue (2-methylpropanoyl)transferase] S-(2-methylpropanoyl)dihydrolipoyllysine. 2-Methylpropanoyl-CoA + Enzyme N6-(dihydrolipoyl)lysine <=> CoA + [Dihydrolipoyllysine-residue (2-methylpropanoyl)transferase] S-(2-methylpropanoyl)dihydrolipoyllysine (R02662, EC 2.3.1.168). Catalysed by 2-oxoisovalerate dehydrogenase E2 component (dihydrolipoyl transacylase): pdhC1 (pbN1_14290).
  Links Enzyme N6-(dihydrolipoyl)lysine + (S)-2-Methylbutanoyl-CoA and [Dihydrolipoyllysine-residue (2-methylpropanoyl)transferase] S-(2-methylbutanoyl)dihydrolipoyllysine. (S)-2-Methylbutanoyl-CoA + Enzyme N6-(dihydrolipoyl)lysine <=> CoA + [Dihydrolipoyllysine-residue (2-methylpropanoyl)transferase] S-(2-methylbutanoyl)dihydrolipoyllysine (R03174, EC 2.3.1.168). Catalysed by 2-oxoisovalerate dehydrogenase E2 component (dihydrolipoyl transacylase): pdhC1.
  Links Enzyme N6-(dihydrolipoyl)lysine + 3-Methylbutanoyl-CoA and [Dihydrolipoyllysine-residue (2-methylpropanoyl)transferase] S-(3-methylbutanoyl)dihydrolipoyllysine. 3-Methylbutanoyl-CoA + Enzyme N6-(dihydrolipoyl)lysine <=> CoA + [Dihydrolipoyllysine-residue (2-methylpropanoyl)transferase] S-(3-methylbutanoyl)dihydrolipoyllysine (R04097, EC 2.3.1.168). Catalysed by 2-oxoisovalerate dehydrogenase E2 component (dihydrolipoyl transacylase): pdhC1.
  2-Oxoglutarate + Thiamin diphosphate => 3-Carboxy-1-hydroxypropyl-ThPP. 2-Oxoglutarate + Thiamin diphosphate <=> 3-Carboxy-1-hydroxypropyl-ThPP + CO2 (R00621, EC 1.2.4.2). Catalysed by 2-oxoglutarate dehydrogenase E1 component: odhA (pbN1_41030).
  3-Carboxy-1-hydroxypropyl-ThPP + Enzyme N6-(lipoyl)lysine <=> [Dihydrolipoyllysine-residue succinyltransferase] S-succinyldihydrolipoyllysine + Thiamin diphosphate (R03316, EC 1.2.4.2). Catalysed by 2-oxoglutarate dehydrogenase E1 component: odhA.
  Links Thiamin diphosphate + 3-Methyl-2-oxobutanoic acid and 2-Methyl-1-hydroxypropyl-ThPP. 3-Methyl-2-oxobutanoic acid + Thiamin diphosphate <=> 2-Methyl-1-hydroxypropyl-ThPP + CO2 (R07599, EC 1.2.4.4). Catalysed by 2-oxoisovalerate dehydrogenase E1 component subunit alpha: pdhA1 (pbN1_14270); 2-oxoisovalerate dehydrogenase E1 component subunit beta: pdhB1 (pbN1_14280).
  Links 2-Methyl-1-hydroxypropyl-ThPP + Enzyme N6-(lipoyl)lysine and Thiamin diphosphate + [Dihydrolipoyllysine-residue (2-methylpropanoyl)transferase] S-(2-methylpropanoyl)dihydrolipoyllysine. 2-Methyl-1-hydroxypropyl-ThPP + Enzyme N6-(lipoyl)lysine <=> [Dihydrolipoyllysine-residue (2-methylpropanoyl)transferase] S-(2-methylpropanoyl)dihydrolipoyllysine + Thiamin diphosphate (R07600, EC 1.2.4.4). Catalysed by 2-oxoisovalerate dehydrogenase E1 component subunit alpha: pdhA1; 2-oxoisovalerate dehydrogenase E1 component subunit beta: pdhB1.
  Links Thiamin diphosphate + 4-Methyl-2-oxopentanoate and 3-Methyl-1-hydroxybutyl-ThPP. 4-Methyl-2-oxopentanoate + Thiamin diphosphate <=> 3-Methyl-1-hydroxybutyl-ThPP + CO2 (R07601, EC 1.2.4.4). Catalysed by 2-oxoisovalerate dehydrogenase E1 component subunit alpha: pdhA1; 2-oxoisovalerate dehydrogenase E1 component subunit beta: pdhB1.
  Links 3-Methyl-1-hydroxybutyl-ThPP + Enzyme N6-(lipoyl)lysine and Thiamin diphosphate + [Dihydrolipoyllysine-residue (2-methylpropanoyl)transferase] S-(3-methylbutanoyl)dihydrolipoyllysine. 3-Methyl-1-hydroxybutyl-ThPP + Enzyme N6-(lipoyl)lysine <=> [Dihydrolipoyllysine-residue (2-methylpropanoyl)transferase] S-(3-methylbutanoyl)dihydrolipoyllysine + Thiamin diphosphate (R07602, EC 1.2.4.4). Catalysed by 2-oxoisovalerate dehydrogenase E1 component subunit alpha: pdhA1; 2-oxoisovalerate dehydrogenase E1 component subunit beta: pdhB1.
  Links Thiamin diphosphate + (S)-3-Methyl-2-oxopentanoic acid and 2-Methyl-1-hydroxybutyl-ThPP. (S)-3-Methyl-2-oxopentanoic acid + Thiamin diphosphate <=> 2-Methyl-1-hydroxybutyl-ThPP + CO2 (R07603, EC 1.2.4.4). Catalysed by 2-oxoisovalerate dehydrogenase E1 component subunit alpha: pdhA1; 2-oxoisovalerate dehydrogenase E1 component subunit beta: pdhB1.
  Links 2-Methyl-1-hydroxybutyl-ThPP + Enzyme N6-(lipoyl)lysine and Thiamin diphosphate + [Dihydrolipoyllysine-residue (2-methylpropanoyl)transferase] S-(2-methylbutanoyl)dihydrolipoyllysine. 2-Methyl-1-hydroxybutyl-ThPP + Enzyme N6-(lipoyl)lysine <=> [Dihydrolipoyllysine-residue (2-methylpropanoyl)transferase] S-(2-methylbutanoyl)dihydrolipoyllysine + Thiamin diphosphate (R07604, EC 1.2.4.4). Catalysed by 2-oxoisovalerate dehydrogenase E1 component subunit alpha: pdhA1; 2-oxoisovalerate dehydrogenase E1 component subunit beta: pdhB1.
  [Dihydrolipoyllysine-residue succinyltransferase] S-glutaryldihydrolipoyllysine => Enzyme N6-(dihydrolipoyl)lysine + Glutaryl-CoA. Glutaryl-CoA + Enzyme N6-(dihydrolipoyl)lysine <=> CoA + [Dihydrolipoyllysine-residue succinyltransferase] S-glutaryldihydrolipoyllysine (R02571, EC 2.3.1.61). Catalysed by 2-oxoglutarate dehydrogenase E2 component (dihydrolipoamide succinyltransferase): sucB (pbN1_41020).
  [Dihydrolipoyllysine-residue succinyltransferase] S-succinyldihydrolipoyllysine => Succinyl-CoA + Enzyme N6-(dihydrolipoyl)lysine. Succinyl-CoA + Enzyme N6-(dihydrolipoyl)lysine <=> CoA + [Dihydrolipoyllysine-residue succinyltransferase] S-succinyldihydrolipoyllysine (R02570, EC 2.3.1.61). Catalysed by 2-oxoglutarate dehydrogenase E2 component (dihydrolipoamide succinyltransferase): sucB.

This pathway is Lipoic acid metabolism - Aromatoleum bremense.
KEGG pathway abre00785
Class: Metabolism > Metabolism of cofactors and vitamins

## Modules complete in this genome
  Glycine cleavage system (M00621)
  Pyruvate oxidation, pyruvate => acetyl-CoA (M00307)
  Lipoic acid biosynthesis, plants and bacteria, octanoyl-ACP => dihydrolipoyl-E2/H (M00881)
